Pathway: isobutyryl-CoA dehydrogenase deficiency pathway
Species: Pan paniscus
Database: Rat Genome Database Pathway Ontology annotations
Description: A condition resulting from impaired amino acid metabolism.
Identifier: PW:0001875
Parent terms: is a inborn error of amino acid metabolism pathway
Evidence codes: ISO sequence orthology

Genes annotated directly: ISO from SMPDB (30):
HIBCH, MCCC1, AUH, DLD, ACADM, ECHS1, MMUT, PCCB, IVD, BCAT1, ABAT, DBT, ACADSB, AOX1, ACAA2, HMGCL, ACAD8, ACADS, PCCA, BCKDHB, HIBADH, HMGCS2, ALDH6A1, MCCC2, HSD17B10,
ALDH2, OXCT1, ACAT1, MCEE, BCKDHA
